Fatty acid biosynthesis in Ciconia maguari

Class: Lipid metabolism. Proteins placed by automatic annotation (unreviewed entries).

Member: [acyl-carrier-protein] S-malonyltransferase (EC 2.3.1.39). Genes: Fasn (CICMAG_R14480, A0A7L0AG77), Rads1 (CICMAG_R13959, A0A7L0B7C5)
  holo-[ACP] + malonyl-CoA = malonyl-[ACP] + CoA [RHEA:41792]
Member: very-long-chain (3R)-3-hydroxyacyl-CoA dehydratase (EC 4.2.1.134). Genes: Hacd4 (CICMAG_R09740, A0A7L0A938), Hacd2 (CICMAG_R00313, A0A7L0AQY7), Hacd3 (CICMAG_R11661, A0A7L0AXV3), Hacd1 (CICMAG_R02153, A0A7L0BAG1)
  a very-long-chain (3R)-3-hydroxyacyl-CoA = a very-long-chain (2E)-enoyl-CoA + H2O [RHEA:45812]
  (3R)-hydroxyhexadecanoyl-CoA = (2E)-hexadecenoyl-CoA + H2O [RHEA:39159]
